Organism: Salvia bowleyana
Source: MapMan bin assignment (PLAZA 5.0)

Genes assigned to this bin (5):
SalBow1G0402, SalBow8G4502, SalBow8G4016, SalBow1G7797, SalBow2G0188

MapMan bin: Lipid metabolism > fatty acid biosynthesis > endoplasmic reticulum-localized fatty acid elongase (FAE) system > fatty acid elongation complex > 3-ketoacyl-CoA reductase (KCR)
Identifier: 5.1.6.1.1
Parent bin: Lipid metabolism > fatty acid biosynthesis > endoplasmic reticulum-localized fatty acid elongase (FAE) system > fatty acid elongation complex
